Pathway: ATP-dependent chromatin remodeling - Serpula lacrymans
KEGG pathway sla03082
Organism: Serpula lacrymans (Eukaryotes > Fungi > Basidiomycetes > Agaricomycetes)
Genes are placed on KEGG's reference pathway by orthology. The organism may not use every step.
Only part of this genome's gene assignments is listed here.
Class: Genetic Information Processing > Chromosome

Genes
- SERLADRAFT_481099: hypothetical protein [K02326; EC 2.7.7.7]
- SERLADRAFT_454348: hypothetical protein [K04499; EC 5.6.2.4]
- SERLADRAFT_464899: hypothetical protein [K05610; EC 3.4.19.12]
- SERLADRAFT_452574: hypothetical protein [K06067; EC 3.5.1.98]
- SERLADRAFT_458766: hypothetical protein [K06067; EC 3.5.1.98]
- SERLADRAFT_462682: hypothetical protein [K06067; EC 3.5.1.98]
- SERLADRAFT_446784: hypothetical protein [K08874]
- SERLADRAFT_472601: hypothetical protein [K11251]
- SERLADRAFT_477493: hypothetical protein [K11251]
- SERLADRAFT_465118: hypothetical protein [K11304; EC 2.3.1.48]
- SERLADRAFT_480259: hypothetical protein [K11338; EC 5.6.2.3]
- SERLADRAFT_471761: hypothetical protein [K11339]
- SERLADRAFT_459225: hypothetical protein [K11650]
- SERLADRAFT_359709: hypothetical protein [K11665; EC 5.6.2.-]
- SERLADRAFT_412683: hypothetical protein [K11676]
